# Thhalv10027236m.g targets (part 2 of 5)

Organism: Eutrema salsugineum
Source: PlantRegMap
Method: promoter scan with the factor's binding motif, no further support

Genes with the motif in their promoter, continued:
Thhalv10028898m.g, Thhalv10007569m.g, Thhalv10012587m.g, Thhalv10007305m.g, Thhalv10017749m.g, Thhalv10004427m.g, Thhalv10017364m.g, Thhalv10011283m.g, Thhalv10000333m.g, Thhalv10010222m.g, Thhalv10006680m.g, Thhalv10028785m.g, Thhalv10005038m.g, Thhalv10018602m.g, Thhalv10026263m.g, Thhalv10008618m.g, Thhalv10016060m.g, Thhalv10007971m.g, Thhalv10006026m.g, Thhalv10013418m.g, Thhalv10000711m.g, Thhalv10015889m.g, Thhalv10025563m.g, Thhalv10008831m.g, Thhalv10008216m.g,
Thhalv10009790m.g, Thhalv10022725m.g, Thhalv10023797m.g, Thhalv10006777m.g, Thhalv10011190m.g, Thhalv10017786m.g, Thhalv10014229m.g, Thhalv10014893m.g, Thhalv10021971m.g, Thhalv10012187m.g, Thhalv10005562m.g, Thhalv10021161m.g, Thhalv10016196m.g, Thhalv10006134m.g, Thhalv10014975m.g, Thhalv10020145m.g, Thhalv10007623m.g, Thhalv10021501m.g, Thhalv10018478m.g, Thhalv10004739m.g, Thhalv10004613m.g, Thhalv10005666m.g, Thhalv10021936m.g, Thhalv10004438m.g, Thhalv10021899m.g,
Thhalv10010108m.g, Thhalv10002114m.g, Thhalv10023142m.g, Thhalv10009267m.g, Thhalv10022021m.g, Thhalv10024855m.g, Thhalv10007379m.g, Thhalv10010606m.g, Thhalv10004405m.g, Thhalv10026985m.g, Thhalv10019293m.g, Thhalv10012564m.g, Thhalv10005817m.g, Thhalv10018981m.g, Thhalv10017201m.g, Thhalv10016400m.g, Thhalv10008346m.g, Thhalv10024840m.g, Thhalv10029046m.g, Thhalv10025871m.g, Thhalv10023505m.g, Thhalv10017152m.g, Thhalv10029358m.g, Thhalv10018692m.g, Thhalv10013729m.g,
Thhalv10023618m.g, Thhalv10026983m.g, Thhalv10022305m.g, Thhalv10012806m.g, Thhalv10011387m.g, Thhalv10025127m.g, Thhalv10023736m.g, Thhalv10007299m.g, Thhalv10023583m.g, Thhalv10005809m.g, Thhalv10019792m.g, Thhalv10005450m.g, Thhalv10022708m.g, Thhalv10015824m.g, Thhalv10009641m.g, Thhalv10019263m.g, Thhalv10005864m.g, Thhalv10004796m.g, Thhalv10023672m.g, Thhalv10016845m.g, Thhalv10011505m.g, Thhalv10017370m.g, Thhalv10019089m.g, Thhalv10006605m.g, Thhalv10000666m.g,
Thhalv10008533m.g, Thhalv10014311m.g, Thhalv10003896m.g, Thhalv10003064m.g, Thhalv10008095m.g, Thhalv10006270m.g, Thhalv10020478m.g, Thhalv10010580m.g, Thhalv10027956m.g, Thhalv10028645m.g, Thhalv10008698m.g, Thhalv10008023m.g, Thhalv10013121m.g, Thhalv10021902m.g, Thhalv10022263m.g, Thhalv10015978m.g, Thhalv10006055m.g, Thhalv10015530m.g, Thhalv10020959m.g, Thhalv10009863m.g, Thhalv10027130m.g, Thhalv10006945m.g, Thhalv10008655m.g, Thhalv10026589m.g, Thhalv10014380m.g,
Thhalv10029396m.g, Thhalv10009283m.g, Thhalv10010241m.g, Thhalv10020765m.g, Thhalv10028483m.g, Thhalv10019820m.g, Thhalv10010633m.g, Thhalv10007893m.g, Thhalv10027449m.g, Thhalv10023233m.g, Thhalv10007694m.g, Thhalv10022822m.g, Thhalv10014631m.g, Thhalv10016645m.g, Thhalv10012273m.g, Thhalv10003964m.g, Thhalv10004728m.g, Thhalv10014777m.g, Thhalv10009518m.g, Thhalv10009111m.g, Thhalv10011750m.g, Thhalv10029289m.g, Thhalv10002249m.g, Thhalv10009493m.g, Thhalv10008705m.g,
Thhalv10017793m.g, Thhalv10018382m.g, Thhalv10001161m.g, Thhalv10008768m.g, Thhalv10007659m.g, Thhalv10012684m.g, Thhalv10024089m.g, Thhalv10010905m.g, Thhalv10001760m.g, Thhalv10022126m.g, Thhalv10025454m.g, Thhalv10013349m.g, Thhalv10027445m.g, Thhalv10021536m.g, Thhalv10016906m.g, Thhalv10026337m.g, Thhalv10027078m.g, Thhalv10000157m.g, Thhalv10014012m.g, Thhalv10012149m.g, Thhalv10015741m.g, Thhalv10025144m.g, Thhalv10027131m.g, Thhalv10016580m.g, Thhalv10025667m.g,
Thhalv10007033m.g, Thhalv10023165m.g, Thhalv10019199m.g, Thhalv10000217m.g, Thhalv10027403m.g, Thhalv10016008m.g, Thhalv10001209m.g, Thhalv10004831m.g, Thhalv10017877m.g, Thhalv10012801m.g, Thhalv10027550m.g, Thhalv10022152m.g, Thhalv10003561m.g, Thhalv10025971m.g, Thhalv10015242m.g, Thhalv10002985m.g, Thhalv10008438m.g, Thhalv10002981m.g, Thhalv10020342m.g, Thhalv10029507m.g, Thhalv10027785m.g, Thhalv10026906m.g, Thhalv10012031m.g, Thhalv10021345m.g, Thhalv10025430m.g,
Thhalv10026017m.g, Thhalv10010822m.g, Thhalv10005955m.g, Thhalv10006545m.g, Thhalv10011462m.g, Thhalv10007643m.g, Thhalv10016597m.g, Thhalv10010933m.g, Thhalv10008486m.g, Thhalv10020603m.g, Thhalv10026826m.g, Thhalv10023733m.g, Thhalv10003172m.g, Thhalv10015428m.g, Thhalv10029013m.g, Thhalv10010507m.g, Thhalv10011330m.g, Thhalv10019035m.g, Thhalv10016193m.g, Thhalv10018689m.g, Thhalv10022100m.g, Thhalv10000528m.g, Thhalv10016937m.g, Thhalv10028789m.g, Thhalv10009424m.g,
Thhalv10005177m.g, Thhalv10022488m.g, Thhalv10003396m.g, Thhalv10004680m.g, Thhalv10017073m.g, Thhalv10001374m.g, Thhalv10017338m.g, Thhalv10004176m.g, Thhalv10004632m.g, Thhalv10008295m.g, Thhalv10026551m.g, Thhalv10007104m.g, Thhalv10017594m.g, Thhalv10020961m.g, Thhalv10023787m.g, Thhalv10006686m.g, Thhalv10004283m.g, Thhalv10004164m.g, Thhalv10019946m.g, Thhalv10005793m.g, Thhalv10012501m.g, Thhalv10013546m.g, Thhalv10010196m.g, Thhalv10027767m.g, Thhalv10011584m.g,
Thhalv10003384m.g, Thhalv10020329m.g, Thhalv10027238m.g, Thhalv10016471m.g, Thhalv10017994m.g, Thhalv10004181m.g, Thhalv10020861m.g, Thhalv10027112m.g, Thhalv10008088m.g, Thhalv10007028m.g, Thhalv10024101m.g, Thhalv10028829m.g, Thhalv10020884m.g, Thhalv10003402m.g, Thhalv10013181m.g, Thhalv10022271m.g, Thhalv10010409m.g, Thhalv10029392m.g, Thhalv10022269m.g, Thhalv10010900m.g, Thhalv10005744m.g, Thhalv10007419m.g, Thhalv10009888m.g, Thhalv10010238m.g, Thhalv10006011m.g,
Thhalv10002629m.g, Thhalv10014096m.g, Thhalv10001812m.g, Thhalv10028568m.g, Thhalv10001037m.g, Thhalv10018092m.g, Thhalv10016518m.g, Thhalv10006114m.g, Thhalv10010345m.g, Thhalv10020099m.g, Thhalv10024151m.g, Thhalv10023737m.g, Thhalv10018976m.g, Thhalv10017159m.g, Thhalv10014421m.g, Thhalv10006421m.g, Thhalv10001240m.g, Thhalv10016636m.g, Thhalv10017673m.g, Thhalv10012811m.g, Thhalv10017429m.g, Thhalv10017433m.g, Thhalv10022562m.g, Thhalv10005158m.g, Thhalv10017890m.g,
Thhalv10022721m.g, Thhalv10029029m.g, Thhalv10004268m.g, Thhalv10022174m.g, Thhalv10011881m.g, Thhalv10004204m.g, Thhalv10024060m.g, Thhalv10002469m.g, Thhalv10017998m.g, Thhalv10006583m.g, Thhalv10009395m.g, Thhalv10028526m.g, Thhalv10007200m.g, Thhalv10002054m.g, Thhalv10019260m.g, Thhalv10003885m.g, Thhalv10029416m.g, Thhalv10008230m.g, Thhalv10000995m.g, Thhalv10013259m.g, Thhalv10012318m.g, Thhalv10006733m.g, Thhalv10011658m.g, Thhalv10000189m.g, Thhalv10013383m.g,
Thhalv10025802m.g, Thhalv10008264m.g, Thhalv10024287m.g, Thhalv10029061m.g, Thhalv10023234m.g, Thhalv10019056m.g, Thhalv10009375m.g, Thhalv10008431m.g, Thhalv10017093m.g, Thhalv10016587m.g, Thhalv10004388m.g, Thhalv10013642m.g, Thhalv10004565m.g, Thhalv10001459m.g, Thhalv10016712m.g, Thhalv10011086m.g, Thhalv10015170m.g, Thhalv10027996m.g, Thhalv10006979m.g, Thhalv10016239m.g, Thhalv10010039m.g, Thhalv10026499m.g, Thhalv10010855m.g, Thhalv10012975m.g, Thhalv10007833m.g,
Thhalv10017956m.g, Thhalv10015539m.g, Thhalv10019134m.g, Thhalv10019621m.g, Thhalv10000802m.g, Thhalv10028161m.g, Thhalv10001400m.g, Thhalv10025767m.g, Thhalv10027420m.g, Thhalv10001520m.g, Thhalv10015430m.g, Thhalv10019821m.g, Thhalv10014613m.g, Thhalv10014500m.g, Thhalv10029374m.g, Thhalv10021058m.g, Thhalv10000720m.g, Thhalv10026099m.g, Thhalv10008010m.g, Thhalv10008145m.g, Thhalv10000778m.g, Thhalv10008873m.g, Thhalv10009232m.g, Thhalv10009485m.g, Thhalv10016538m.g,
Thhalv10018046m.g, Thhalv10024857m.g, Thhalv10000315m.g, Thhalv10009816m.g, Thhalv10025912m.g, Thhalv10007435m.g, Thhalv10019561m.g, Thhalv10021011m.g, Thhalv10025047m.g, Thhalv10013493m.g, Thhalv10008485m.g, Thhalv10005388m.g, Thhalv10001159m.g, Thhalv10002714m.g, Thhalv10028102m.g, Thhalv10018257m.g, Thhalv10011899m.g, Thhalv10015324m.g, Thhalv10000952m.g, Thhalv10016340m.g, Thhalv10028164m.g, Thhalv10015185m.g, Thhalv10017854m.g, Thhalv10020550m.g, Thhalv10008473m.g,
Thhalv10002168m.g, Thhalv10025343m.g, Thhalv10013430m.g, Thhalv10018871m.g, Thhalv10015380m.g, Thhalv10003948m.g, Thhalv10004485m.g, Thhalv10021367m.g, Thhalv10018713m.g, Thhalv10012686m.g, Thhalv10014201m.g, Thhalv10028948m.g, Thhalv10002030m.g, Thhalv10018896m.g, Thhalv10025572m.g, Thhalv10009289m.g, Thhalv10008388m.g, Thhalv10023588m.g, Thhalv10004353m.g, Thhalv10013878m.g, Thhalv10011723m.g, Thhalv10025081m.g, Thhalv10000398m.g, Thhalv10002525m.g, Thhalv10021540m.g,
Thhalv10013887m.g, Thhalv10015851m.g, Thhalv10007359m.g, Thhalv10017476m.g, Thhalv10023874m.g, Thhalv10001286m.g, Thhalv10006810m.g, Thhalv10029423m.g, Thhalv10024124m.g, Thhalv10003834m.g, Thhalv10029012m.g, Thhalv10016036m.g, Thhalv10018983m.g, Thhalv10008661m.g, Thhalv10014124m.g, Thhalv10000970m.g, Thhalv10029365m.g, Thhalv10001183m.g, Thhalv10005149m.g, Thhalv10014853m.g, Thhalv10012203m.g, Thhalv10014945m.g, Thhalv10004979m.g, Thhalv10014708m.g, Thhalv10020209m.g,
Thhalv10029210m.g, Thhalv10007463m.g, Thhalv10003065m.g, Thhalv10025364m.g, Thhalv10028706m.g, Thhalv10005357m.g, Thhalv10026936m.g, Thhalv10021769m.g, Thhalv10020101m.g, Thhalv10023776m.g, Thhalv10008547m.g, Thhalv10004379m.g, Thhalv10008792m.g, Thhalv10024639m.g, Thhalv10028086m.g, Thhalv10025938m.g, Thhalv10027201m.g, Thhalv10009303m.g, Thhalv10000293m.g, Thhalv10008344m.g, Thhalv10024867m.g, Thhalv10001163m.g, Thhalv10009637m.g, Thhalv10013932m.g, Thhalv10029530m.g,
Thhalv10025039m.g, Thhalv10023013m.g, Thhalv10009543m.g, Thhalv10001241m.g, Thhalv10009031m.g, Thhalv10007022m.g, Thhalv10020039m.g, Thhalv10009700m.g, Thhalv10014098m.g, Thhalv10014154m.g, Thhalv10022929m.g, Thhalv10004999m.g, Thhalv10014022m.g, Thhalv10008683m.g, Thhalv10022646m.g, Thhalv10021743m.g, Thhalv10005657m.g, Thhalv10016184m.g, Thhalv10017266m.g, Thhalv10019687m.g, Thhalv10028623m.g, Thhalv10014655m.g, Thhalv10014150m.g, Thhalv10028250m.g, Thhalv10009805m.g,
Thhalv10004799m.g, Thhalv10026058m.g, Thhalv10008444m.g, Thhalv10001204m.g, Thhalv10026417m.g, Thhalv10016144m.g, Thhalv10003956m.g, Thhalv10020174m.g, Thhalv10012850m.g, Thhalv10011552m.g, Thhalv10021803m.g, Thhalv10020073m.g, Thhalv10029014m.g, Thhalv10010582m.g, Thhalv10020147m.g, Thhalv10000201m.g, Thhalv10000246m.g, Thhalv10022739m.g, Thhalv10025392m.g, Thhalv10003813m.g, Thhalv10020594m.g, Thhalv10022830m.g, Thhalv10013573m.g, Thhalv10006308m.g, Thhalv10024691m.g,
Thhalv10001813m.g, Thhalv10027687m.g, Thhalv10006853m.g, Thhalv10001651m.g, Thhalv10013481m.g, Thhalv10024165m.g, Thhalv10007051m.g, Thhalv10022343m.g, Thhalv10011705m.g, Thhalv10022460m.g, Thhalv10003741m.g, Thhalv10020559m.g, Thhalv10019552m.g, Thhalv10018555m.g, Thhalv10004753m.g, Thhalv10000852m.g, Thhalv10018153m.g, Thhalv10004173m.g, Thhalv10027041m.g, Thhalv10020784m.g, Thhalv10009828m.g, Thhalv10029415m.g, Thhalv10007875m.g, Thhalv10027293m.g, Thhalv10009860m.g,
Thhalv10006698m.g, Thhalv10018591m.g, Thhalv10015716m.g, Thhalv10012458m.g, Thhalv10009570m.g, Thhalv10012502m.g, Thhalv10027202m.g, Thhalv10010543m.g, Thhalv10013916m.g, Thhalv10017641m.g, Thhalv10028403m.g, Thhalv10002435m.g, Thhalv10025766m.g, Thhalv10024536m.g, Thhalv10002877m.g, Thhalv10006200m.g, Thhalv10016217m.g, Thhalv10013533m.g, Thhalv10012910m.g, Thhalv10013793m.g, Thhalv10016105m.g, Thhalv10006549m.g, Thhalv10012074m.g, Thhalv10016263m.g, Thhalv10019452m.g,
Thhalv10010127m.g, Thhalv10017406m.g, Thhalv10026202m.g, Thhalv10000225m.g, Thhalv10028630m.g, Thhalv10009907m.g, Thhalv10028169m.g, Thhalv10018335m.g, Thhalv10009097m.g, Thhalv10006982m.g, Thhalv10019275m.g, Thhalv10021194m.g, Thhalv10020819m.g, Thhalv10016089m.g, Thhalv10025915m.g, Thhalv10000164m.g, Thhalv10025310m.g, Thhalv10006166m.g, Thhalv10009170m.g, Thhalv10020357m.g, Thhalv10019121m.g, Thhalv10009438m.g, Thhalv10006659m.g, Thhalv10027098m.g, Thhalv10024403m.g,
Thhalv10004404m.g, Thhalv10024940m.g, Thhalv10012951m.g, Thhalv10026074m.g, Thhalv10026823m.g, Thhalv10012096m.g, Thhalv10014171m.g, Thhalv10014904m.g, Thhalv10017039m.g, Thhalv10005262m.g, Thhalv10024112m.g, Thhalv10026821m.g, Thhalv10003688m.g, Thhalv10028924m.g, Thhalv10007010m.g, Thhalv10015472m.g, Thhalv10016516m.g, Thhalv10017064m.g, Thhalv10018761m.g, Thhalv10000402m.g, Thhalv10012112m.g, Thhalv10027229m.g, Thhalv10011652m.g, Thhalv10018439m.g, Thhalv10004611m.g,
Thhalv10008601m.g, Thhalv10012816m.g, Thhalv10023439m.g, Thhalv10014410m.g, Thhalv10025918m.g, Thhalv10019840m.g, Thhalv10009008m.g, Thhalv10019858m.g, Thhalv10008741m.g, Thhalv10019425m.g, Thhalv10007967m.g, Thhalv10020798m.g, Thhalv10002154m.g, Thhalv10027987m.g, Thhalv10004978m.g, Thhalv10002928m.g, Thhalv10016830m.g, Thhalv10003329m.g, Thhalv10024144m.g, Thhalv10008716m.g, Thhalv10023124m.g, Thhalv10015909m.g, Thhalv10025427m.g, Thhalv10027518m.g, Thhalv10008984m.g,
Thhalv10002558m.g, Thhalv10003878m.g, Thhalv10002041m.g, Thhalv10000845m.g, Thhalv10009955m.g, Thhalv10017908m.g, Thhalv10028699m.g, Thhalv10019003m.g, Thhalv10015977m.g, Thhalv10012639m.g, Thhalv10011285m.g, Thhalv10003280m.g, Thhalv10016495m.g, Thhalv10017972m.g, Thhalv10015531m.g, Thhalv10007632m.g, Thhalv10028248m.g, Thhalv10012163m.g, Thhalv10014604m.g, Thhalv10021407m.g, Thhalv10009339m.g, Thhalv10011419m.g, Thhalv10003603m.g, Thhalv10012769m.g, Thhalv10014068m.g,
Thhalv10005323m.g, Thhalv10017011m.g, Thhalv10028721m.g, Thhalv10017758m.g, Thhalv10001187m.g, Thhalv10010282m.g, Thhalv10018546m.g, Thhalv10026114m.g, Thhalv10015296m.g, Thhalv10024701m.g, Thhalv10011487m.g, Thhalv10023052m.g, Thhalv10024790m.g, Thhalv10014182m.g, Thhalv10002076m.g, Thhalv10023225m.g, Thhalv10019811m.g, Thhalv10003938m.g, Thhalv10002608m.g, Thhalv10020995m.g, Thhalv10005244m.g, Thhalv10024446m.g, Thhalv10017042m.g, Thhalv10013627m.g, Thhalv10016884m.g,
Thhalv10017892m.g, Thhalv10021313m.g, Thhalv10018560m.g, Thhalv10006721m.g, Thhalv10020488m.g, Thhalv10005496m.g, Thhalv10020691m.g, Thhalv10027330m.g, Thhalv10025134m.g, Thhalv10016146m.g, Thhalv10011514m.g, Thhalv10000723m.g, Thhalv10010111m.g, Thhalv10020893m.g, Thhalv10005261m.g, Thhalv10014275m.g, Thhalv10026087m.g, Thhalv10018999m.g, Thhalv10006640m.g, Thhalv10012948m.g, Thhalv10007330m.g, Thhalv10014972m.g, Thhalv10017333m.g, Thhalv10020869m.g, Thhalv10011046m.g,
Thhalv10025238m.g, Thhalv10006345m.g, Thhalv10021950m.g, Thhalv10028772m.g, Thhalv10022682m.g, Thhalv10024332m.g, Thhalv10015397m.g, Thhalv10027709m.g, Thhalv10017656m.g, Thhalv10021655m.g, Thhalv10028653m.g, Thhalv10003237m.g, Thhalv10018549m.g, Thhalv10026096m.g, Thhalv10007654m.g, Thhalv10006069m.g, Thhalv10003040m.g, Thhalv10016191m.g, Thhalv10015974m.g, Thhalv10016055m.g, Thhalv10021462m.g, Thhalv10021042m.g, Thhalv10027567m.g, Thhalv10014861m.g, Thhalv10025508m.g,
Thhalv10005596m.g, Thhalv10025584m.g, Thhalv10015353m.g, Thhalv10001972m.g, Thhalv10019171m.g, Thhalv10014957m.g, Thhalv10003564m.g, Thhalv10011777m.g, Thhalv10009078m.g, Thhalv10028694m.g, Thhalv10010587m.g, Thhalv10018833m.g, Thhalv10000308m.g, Thhalv10016231m.g, Thhalv10025374m.g, Thhalv10016737m.g, Thhalv10024386m.g, Thhalv10015440m.g, Thhalv10021724m.g, Thhalv10019817m.g, Thhalv10005923m.g, Thhalv10017569m.g, Thhalv10027274m.g, Thhalv10027304m.g, Thhalv10013763m.g,
Thhalv10028552m.g, Thhalv10002863m.g, Thhalv10020700m.g, Thhalv10027052m.g, Thhalv10009852m.g, Thhalv10003331m.g, Thhalv10018949m.g, Thhalv10022130m.g, Thhalv10000036m.g, Thhalv10009972m.g, Thhalv10020635m.g, Thhalv10004848m.g, Thhalv10011545m.g, Thhalv10023594m.g, Thhalv10021726m.g, Thhalv10026510m.g, Thhalv10029230m.g, Thhalv10026975m.g, Thhalv10017549m.g, Thhalv10001153m.g, Thhalv10028733m.g, Thhalv10014856m.g, Thhalv10007065m.g, Thhalv10028007m.g, Thhalv10019578m.g,
Thhalv10015235m.g, Thhalv10029350m.g, Thhalv10026682m.g, Thhalv10004856m.g, Thhalv10012705m.g, Thhalv10022799m.g, Thhalv10021848m.g, Thhalv10021344m.g, Thhalv10000704m.g, Thhalv10021055m.g, Thhalv10003594m.g, Thhalv10028213m.g, Thhalv10000176m.g, Thhalv10015261m.g, Thhalv10024230m.g, Thhalv10028525m.g, Thhalv10023197m.g, Thhalv10022579m.g, Thhalv10022753m.g, Thhalv10015712m.g, Thhalv10021358m.g, Thhalv10022369m.g, Thhalv10002064m.g, Thhalv10020012m.g, Thhalv10006441m.g,
Thhalv10023854m.g, Thhalv10010417m.g, Thhalv10020230m.g, Thhalv10018239m.g, Thhalv10027689m.g, Thhalv10028074m.g, Thhalv10021190m.g, Thhalv10015434m.g, Thhalv10003661m.g, Thhalv10020755m.g, Thhalv10010542m.g, Thhalv10001451m.g, Thhalv10021487m.g, Thhalv10014141m.g, Thhalv10011901m.g, Thhalv10008055m.g, Thhalv10028538m.g, Thhalv10021240m.g, Thhalv10017351m.g, Thhalv10020785m.g, Thhalv10005471m.g, Thhalv10008516m.g, Thhalv10024525m.g, Thhalv10018274m.g, Thhalv10012209m.g,
Thhalv10008730m.g, Thhalv10026294m.g, Thhalv10007428m.g, Thhalv10014486m.g, Thhalv10012711m.g, Thhalv10020071m.g, Thhalv10026684m.g, Thhalv10016207m.g, Thhalv10023689m.g, Thhalv10014710m.g, Thhalv10023559m.g, Thhalv10017507m.g, Thhalv10002575m.g, Thhalv10018077m.g, Thhalv10029370m.g, Thhalv10025801m.g, Thhalv10010486m.g, Thhalv10003005m.g, Thhalv10002430m.g, Thhalv10005905m.g, Thhalv10010575m.g, Thhalv10000087m.g, Thhalv10014056m.g, Thhalv10019996m.g, Thhalv10000226m.g,
Thhalv10013124m.g, Thhalv10022123m.g, Thhalv10007241m.g, Thhalv10025350m.g, Thhalv10003747m.g, Thhalv10012259m.g, Thhalv10028974m.g, Thhalv10003070m.g, Thhalv10024908m.g, Thhalv10010078m.g, Thhalv10005156m.g, Thhalv10007115m.g, Thhalv10013509m.g, Thhalv10017962m.g, Thhalv10002868m.g, Thhalv10004737m.g, Thhalv10026162m.g, Thhalv10013451m.g, Thhalv10011404m.g, Thhalv10005765m.g, Thhalv10023517m.g, Thhalv10023694m.g, Thhalv10022691m.g, Thhalv10017471m.g, Thhalv10008747m.g,
Thhalv10011271m.g, Thhalv10024246m.g, Thhalv10002908m.g, Thhalv10015346m.g, Thhalv10001062m.g, Thhalv10023506m.g, Thhalv10006865m.g, Thhalv10013944m.g, Thhalv10004135m.g, Thhalv10016897m.g, Thhalv10017268m.g, Thhalv10018054m.g, Thhalv10021526m.g, Thhalv10016787m.g, Thhalv10027018m.g, Thhalv10009619m.g, Thhalv10011348m.g, Thhalv10001560m.g, Thhalv10019424m.g, Thhalv10012208m.g, Thhalv10027492m.g, Thhalv10014929m.g, Thhalv10028901m.g, Thhalv10021025m.g, Thhalv10021117m.g,
Thhalv10028027m.g, Thhalv10011926m.g, Thhalv10011177m.g, Thhalv10027826m.g, Thhalv10014546m.g, Thhalv10002112m.g, Thhalv10011143m.g, Thhalv10027097m.g, Thhalv10002472m.g, Thhalv10015452m.g, Thhalv10022888m.g, Thhalv10022860m.g, Thhalv10014335m.g, Thhalv10007788m.g, Thhalv10023507m.g, Thhalv10016168m.g, Thhalv10004390m.g, Thhalv10006647m.g, Thhalv10004578m.g, Thhalv10022540m.g, Thhalv10001988m.g, Thhalv10008274m.g, Thhalv10012852m.g, Thhalv10028358m.g, Thhalv10026657m.g,
Thhalv10013216m.g, Thhalv10014376m.g, Thhalv10023686m.g, Thhalv10008580m.g, Thhalv10009027m.g, Thhalv10029451m.g, Thhalv10005583m.g, Thhalv10010482m.g, Thhalv10022422m.g, Thhalv10018486m.g, Thhalv10006466m.g, Thhalv10019673m.g, Thhalv10000972m.g, Thhalv10004421m.g, Thhalv10004511m.g, Thhalv10027473m.g, Thhalv10011520m.g, Thhalv10007848m.g, Thhalv10000811m.g, Thhalv10022618m.g, Thhalv10017335m.g, Thhalv10006196m.g, Thhalv10010723m.g, Thhalv10018018m.g, Thhalv10018695m.g,
Thhalv10001203m.g, Thhalv10009533m.g, Thhalv10007774m.g, Thhalv10006920m.g, Thhalv10011142m.g, Thhalv10018068m.g, Thhalv10001892m.g, Thhalv10024982m.g, Thhalv10002607m.g, Thhalv10001944m.g, Thhalv10022722m.g, Thhalv10014334m.g, Thhalv10011650m.g, Thhalv10018548m.g, Thhalv10023263m.g, Thhalv10001989m.g, Thhalv10007602m.g, Thhalv10011703m.g, Thhalv10013401m.g, Thhalv10013281m.g, Thhalv10024338m.g, Thhalv10024978m.g, Thhalv10027901m.g, Thhalv10008165m.g, Thhalv10007824m.g,
Thhalv10012280m.g, Thhalv10000897m.g, Thhalv10028125m.g, Thhalv10010670m.g, Thhalv10010725m.g, Thhalv10024333m.g, Thhalv10016332m.g, Thhalv10021186m.g, Thhalv10015355m.g, Thhalv10026709m.g, Thhalv10025065m.g, Thhalv10005962m.g, Thhalv10019964m.g, Thhalv10000025m.g, Thhalv10025712m.g, Thhalv10015783m.g, Thhalv10011339m.g, Thhalv10019583m.g, Thhalv10014675m.g, Thhalv10026571m.g, Thhalv10019516m.g, Thhalv10025101m.g, Thhalv10023821m.g, Thhalv10028562m.g, Thhalv10026874m.g,
Thhalv10016464m.g, Thhalv10008223m.g, Thhalv10011025m.g, Thhalv10018219m.g, Thhalv10006178m.g, Thhalv10018145m.g, Thhalv10028249m.g, Thhalv10018571m.g, Thhalv10015483m.g, Thhalv10003998m.g, Thhalv10017748m.g, Thhalv10021476m.g, Thhalv10029093m.g, Thhalv10028451m.g, Thhalv10004975m.g, Thhalv10022581m.g, Thhalv10027597m.g, Thhalv10011813m.g, Thhalv10019893m.g, Thhalv10012051m.g, Thhalv10015102m.g, Thhalv10000371m.g, Thhalv10017200m.g, Thhalv10029291m.g, Thhalv10027244m.g,
Thhalv10018331m.g, Thhalv10005136m.g, Thhalv10026564m.g, Thhalv10014788m.g, Thhalv10005061m.g, Thhalv10009074m.g, Thhalv10017517m.g, Thhalv10004329m.g, Thhalv10025990m.g, Thhalv10024520m.g, Thhalv10002236m.g, Thhalv10022159m.g, Thhalv10018308m.g, Thhalv10014865m.g, Thhalv10019053m.g, Thhalv10010605m.g, Thhalv10016500m.g, Thhalv10007950m.g, Thhalv10011114m.g, Thhalv10028208m.g, Thhalv10021683m.g, Thhalv10018055m.g, Thhalv10025284m.g, Thhalv10014212m.g, Thhalv10016483m.g,
Thhalv10013209m.g, Thhalv10022274m.g, Thhalv10004949m.g, Thhalv10004345m.g, Thhalv10027981m.g, Thhalv10006366m.g, Thhalv10020527m.g, Thhalv10005573m.g, Thhalv10029200m.g, Thhalv10011192m.g, Thhalv10001740m.g, Thhalv10015729m.g, Thhalv10014909m.g, Thhalv10016159m.g, Thhalv10004713m.g, Thhalv10028743m.g, Thhalv10021203m.g, Thhalv10013410m.g, Thhalv10000748m.g, Thhalv10009018m.g, Thhalv10012898m.g, Thhalv10012704m.g, Thhalv10029488m.g, Thhalv10022238m.g, Thhalv10004805m.g,
Thhalv10017495m.g, Thhalv10022969m.g, Thhalv10012519m.g, Thhalv10000084m.g, Thhalv10014164m.g, Thhalv10015221m.g, Thhalv10024791m.g, Thhalv10003535m.g, Thhalv10018670m.g, Thhalv10007811m.g, Thhalv10024224m.g, Thhalv10023353m.g, Thhalv10025256m.g, Thhalv10025630m.g, Thhalv10026296m.g, Thhalv10008709m.g, Thhalv10028461m.g, Thhalv10018772m.g, Thhalv10002419m.g, Thhalv10026974m.g, Thhalv10018854m.g, Thhalv10013365m.g, Thhalv10020378m.g, Thhalv10007210m.g, Thhalv10006475m.g,
Thhalv10013510m.g, Thhalv10026304m.g, Thhalv10028850m.g, Thhalv10001691m.g, Thhalv10002807m.g, Thhalv10010800m.g, Thhalv10003977m.g, Thhalv10018374m.g, Thhalv10028165m.g, Thhalv10014300m.g, Thhalv10014561m.g, Thhalv10008040m.g, Thhalv10012503m.g, Thhalv10017779m.g, Thhalv10002092m.g, Thhalv10018643m.g, Thhalv10000255m.g, Thhalv10025419m.g, Thhalv10001221m.g, Thhalv10007872m.g, Thhalv10016916m.g, Thhalv10006926m.g, Thhalv10026126m.g, Thhalv10007000m.g, Thhalv10019021m.g,
Thhalv10027217m.g, Thhalv10017937m.g, Thhalv10028499m.g, Thhalv10019883m.g, Thhalv10014989m.g, Thhalv10005124m.g, Thhalv10000029m.g, Thhalv10005623m.g, Thhalv10018175m.g, Thhalv10013131m.g, Thhalv10015115m.g, Thhalv10008291m.g, Thhalv10019493m.g, Thhalv10027579m.g, Thhalv10025339m.g, Thhalv10005850m.g, Thhalv10001090m.g, Thhalv10008543m.g, Thhalv10004290m.g, Thhalv10015313m.g, Thhalv10026672m.g, Thhalv10028810m.g, Thhalv10010373m.g, Thhalv10007194m.g, Thhalv10016349m.g,
Thhalv10023221m.g, Thhalv10006399m.g, Thhalv10024961m.g, Thhalv10019972m.g, Thhalv10008978m.g, Thhalv10023547m.g, Thhalv10020868m.g, Thhalv10018022m.g, Thhalv10003552m.g, Thhalv10017161m.g, Thhalv10025291m.g, Thhalv10027744m.g, Thhalv10008286m.g, Thhalv10025856m.g, Thhalv10010098m.g, Thhalv10006081m.g, Thhalv10026536m.g, Thhalv10005104m.g, Thhalv10006997m.g, Thhalv10017410m.g, Thhalv10014540m.g, Thhalv10013711m.g, Thhalv10007842m.g, Thhalv10027984m.g, Thhalv10009402m.g,
Thhalv10005882m.g, Thhalv10026392m.g, Thhalv10005775m.g, Thhalv10022093m.g, Thhalv10003350m.g, Thhalv10014028m.g, Thhalv10013898m.g, Thhalv10017866m.g, Thhalv10018563m.g, Thhalv10010179m.g, Thhalv10001325m.g, Thhalv10010948m.g, Thhalv10020631m.g, Thhalv10021717m.g, Thhalv10009696m.g, Thhalv10026632m.g, Thhalv10012141m.g, Thhalv10015520m.g, Thhalv10001401m.g, Thhalv10026137m.g, Thhalv10021763m.g, Thhalv10026950m.g, Thhalv10009380m.g, Thhalv10023758m.g, Thhalv10003304m.g,
Thhalv10016171m.g, Thhalv10006139m.g, Thhalv10013919m.g, Thhalv10007126m.g, Thhalv10010585m.g, Thhalv10023297m.g, Thhalv10016077m.g, Thhalv10018547m.g, Thhalv10018450m.g, Thhalv10025822m.g, Thhalv10013331m.g, Thhalv10005395m.g, Thhalv10006118m.g, Thhalv10015351m.g, Thhalv10016961m.g, Thhalv10005787m.g, Thhalv10003814m.g, Thhalv10028908m.g, Thhalv10007096m.g, Thhalv10001185m.g, Thhalv10023557m.g, Thhalv10027949m.g, Thhalv10002554m.g, Thhalv10027736m.g, Thhalv10011007m.g,
Thhalv10004684m.g, Thhalv10017853m.g, Thhalv10006876m.g, Thhalv10011288m.g, Thhalv10021416m.g, Thhalv10024055m.g, Thhalv10022593m.g, Thhalv10021653m.g, Thhalv10024699m.g, Thhalv10018626m.g, Thhalv10027282m.g, Thhalv10019938m.g, Thhalv10001445m.g, Thhalv10003919m.g, Thhalv10019926m.g, Thhalv10024933m.g, Thhalv10006868m.g, Thhalv10024972m.g, Thhalv10004430m.g, Thhalv10008863m.g, Thhalv10007110m.g, Thhalv10006119m.g, Thhalv10015819m.g, Thhalv10024943m.g, Thhalv10015526m.g,
Thhalv10013883m.g, Thhalv10027436m.g, Thhalv10008616m.g, Thhalv10019626m.g, Thhalv10010843m.g, Thhalv10025671m.g, Thhalv10016498m.g, Thhalv10011447m.g, Thhalv10018419m.g, Thhalv10007710m.g, Thhalv10024996m.g, Thhalv10022347m.g, Thhalv10004066m.g, Thhalv10024340m.g, Thhalv10021551m.g, Thhalv10015056m.g, Thhalv10018928m.g, Thhalv10023845m.g, Thhalv10004142m.g, Thhalv10002376m.g, Thhalv10018890m.g, Thhalv10013055m.g, Thhalv10008564m.g, Thhalv10026616m.g, Thhalv10021483m.g,
Thhalv10004761m.g, Thhalv10018889m.g, Thhalv10009276m.g, Thhalv10009174m.g, Thhalv10025206m.g, Thhalv10027545m.g, Thhalv10004696m.g, Thhalv10028754m.g, Thhalv10028682m.g, Thhalv10005196m.g, Thhalv10021590m.g, Thhalv10017124m.g, Thhalv10026929m.g, Thhalv10028617m.g, Thhalv10005912m.g, Thhalv10020608m.g, Thhalv10014059m.g, Thhalv10008701m.g, Thhalv10011466m.g, Thhalv10000052m.g, Thhalv10027973m.g, Thhalv10008914m.g, Thhalv10008437m.g, Thhalv10002753m.g, Thhalv10005448m.g,
Thhalv10019784m.g, Thhalv10008936m.g, Thhalv10013010m.g, Thhalv10009416m.g, Thhalv10024787m.g, Thhalv10010447m.g, Thhalv10013435m.g, Thhalv10026484m.g, Thhalv10022134m.g, Thhalv10013251m.g, Thhalv10002020m.g, Thhalv10026674m.g, Thhalv10009365m.g, Thhalv10006595m.g, Thhalv10007014m.g, Thhalv10028886m.g, Thhalv10023289m.g, Thhalv10007453m.g, Thhalv10029115m.g, Thhalv10000258m.g, Thhalv10001070m.g, Thhalv10014435m.g, Thhalv10024780m.g, Thhalv10028557m.g, Thhalv10021133m.g,
Thhalv10027169m.g, Thhalv10028985m.g, Thhalv10024760m.g, Thhalv10012206m.g, Thhalv10018850m.g, Thhalv10020518m.g, Thhalv10027054m.g, Thhalv10016373m.g, Thhalv10013722m.g, Thhalv10008923m.g, Thhalv10006566m.g, Thhalv10001950m.g, Thhalv10024033m.g, Thhalv10011775m.g, Thhalv10006256m.g, Thhalv10018964m.g, Thhalv10024280m.g, Thhalv10010708m.g, Thhalv10000798m.g, Thhalv10002571m.g, Thhalv10027246m.g, Thhalv10027727m.g, Thhalv10022756m.g, Thhalv10025865m.g, Thhalv10027580m.g,
Thhalv10008722m.g, Thhalv10026163m.g, Thhalv10016816m.g, Thhalv10027700m.g, Thhalv10000417m.g, Thhalv10025853m.g, Thhalv10027718m.g, Thhalv10022900m.g, Thhalv10010407m.g, Thhalv10021132m.g, Thhalv10019869m.g, Thhalv10015444m.g, Thhalv10018775m.g, Thhalv10021376m.g, Thhalv10018001m.g, Thhalv10000828m.g, Thhalv10008996m.g, Thhalv10015854m.g, Thhalv10009831m.g, Thhalv10018361m.g, Thhalv10027401m.g, Thhalv10000336m.g, Thhalv10025232m.g, Thhalv10005413m.g, Thhalv10018131m.g
